Organism: Solanum tuberosum
Source: MapMan bin assignment (PLAZA 5.0)

Genes assigned to this bin (1):
- PGSC0003DMG400020212

MapMan bin: Nutrient uptake > sulfur assimilation > sulfite detoxification > sulfite oxidase
Identifier: 25.2.2.1
Parent bin: Nutrient uptake > sulfur assimilation > sulfite detoxification
